Clusters of the STRING functional association network
Organism: Dictyostelium purpureum

Mixed, incl. Methylguanosine-cap decapping, and Stress granule assembly: F0Z6P0_DICPU, F0ZA96_DICPU, F0ZDR9_DICPU, F0ZE49_DICPU, F0ZH63_DICPU, F0ZJ48_DICPU, F0ZL32_DICPU, F0ZLC6_DICPU, F0ZPW1_DICPU, F0ZUA3_DICPU, F1A1N8_DICPU, F1A5C5_DICPU
Deadenylation-independent decapping of nuclear-transcribed mRNA, and Dcp2, box A domain: F0ZDR9_DICPU, F0ZE49_DICPU, F0ZJ48_DICPU, F0ZPW1_DICPU, F1A5C5_DICPU
Elongator holoenzyme complex: F0Z996_DICPU, F0ZIY7_DICPU, F0ZK07_DICPU, F0ZLT5_DICPU, F0ZTW0_DICPU, F0ZUX4_DICPU
Mixed, incl. Alpha/beta knot methyltransferases, and Pseudouridine synthase activity: F0Z7U4_DICPU, F0Z887_DICPU, F0Z8P5_DICPU, F0ZBU9_DICPU, F0ZCJ2_DICPU, F0ZDE0_DICPU, F0ZDL8_DICPU, F0ZG40_DICPU, F0ZGN2_DICPU, F0ZGV1_DICPU, IPTB, F0ZJ83_DICPU, F0ZKV3_DICPU, F0ZKW3_DICPU, F0ZLH8_DICPU, F0ZLZ5_DICPU, F0ZM67_DICPU, F0ZMW8_DICPU, F0ZN79_DICPU, F0ZPP2_DICPU, F0ZQK4_DICPU, F0ZQQ3_DICPU, F0ZQW2_DICPU, F0ZT35_DICPU, F0ZTB3_DICPU, F0ZTD4_DICPU, F0ZTP6_DICPU, F0ZUY7_DICPU, F0ZVA3_DICPU, F0ZW32_DICPU, IPTA, F0ZWV5_DICPU, F0ZXD2_DICPU, F0ZXH3_DICPU, F0ZXK8_DICPU, F0ZYA5_DICPU, F0ZYR3_DICPU, F1A2K9_DICPU, F1A301_DICPU, F1A3A7_DICPU, F1A405_DICPU, IPTC, F1A6E1_DICPU
Mixed, incl. Alpha/beta knot methyltransferases, and Pseudouridine synthase activity: F0Z7U4_DICPU, F0Z887_DICPU, F0ZBU9_DICPU, F0ZCJ2_DICPU, F0ZDL8_DICPU, F0ZGN2_DICPU, F0ZGV1_DICPU, IPTB, F0ZJ83_DICPU, F0ZKV3_DICPU, F0ZLH8_DICPU, F0ZLZ5_DICPU, F0ZMW8_DICPU, F0ZN79_DICPU, F0ZQK4_DICPU, F0ZQQ3_DICPU, F0ZQW2_DICPU, F0ZT35_DICPU, F0ZTD4_DICPU, F0ZTP6_DICPU, F0ZUY7_DICPU, IPTA, F0ZWV5_DICPU, F0ZXD2_DICPU, F0ZXH3_DICPU, F0ZXK8_DICPU, F0ZYA5_DICPU, F0ZYR3_DICPU, F1A2K9_DICPU, F1A301_DICPU, F1A3A7_DICPU, IPTC, F1A6E1_DICPU
SpoU rRNA Methylase family, and Enzyme-directed rRNA pseudouridine synthesis: F0ZJ83_DICPU, F0ZLZ5_DICPU, F0ZMW8_DICPU, F0ZN79_DICPU, F0ZT35_DICPU, F0ZTD4_DICPU, F0ZTP6_DICPU, F0ZUY7_DICPU, F0ZWV5_DICPU, F0ZXD2_DICPU, F0ZXH3_DICPU, F0ZXK8_DICPU, F0ZYA5_DICPU, F1A3A7_DICPU, F1A6E1_DICPU
Mixed, incl. Enzyme-directed rRNA pseudouridine synthesis, and SpoU rRNA Methylase family: F0ZJ83_DICPU, F0ZLZ5_DICPU, F0ZN79_DICPU, F0ZT35_DICPU, F0ZTP6_DICPU, F0ZUY7_DICPU, F0ZWV5_DICPU, F0ZXD2_DICPU, F0ZXK8_DICPU, F0ZYA5_DICPU
Mixed, incl. GTP-binding protein, ribosome biogenesis, YsxC, and Regulation of ribosome biogenesis: F0ZJ83_DICPU, F0ZLZ5_DICPU, F0ZN79_DICPU, F0ZWV5_DICPU, F0ZXD2_DICPU
Mixed, incl. Dimethylallyltransferase, and Endoplasmic reticulum vesicle transporter: F0Z7U4_DICPU, F0Z887_DICPU, F0ZCJ2_DICPU, F0ZDL8_DICPU, F0ZGN2_DICPU, IPTB, F0ZKV3_DICPU, F0ZLH8_DICPU, F0ZQK4_DICPU, F0ZQQ3_DICPU, F0ZQW2_DICPU, IPTA, F0ZYR3_DICPU, F1A2K9_DICPU, F1A301_DICPU, IPTC
tRNA-5-taurinomethyluridine 2-sulfurtransferase, and Ferrous iron transport protein B: F0Z7U4_DICPU, F0Z887_DICPU, F0ZCJ2_DICPU, F0ZGN2_DICPU, F0ZKV3_DICPU, F0ZQQ3_DICPU
Dimethylallyltransferase, and Cytokinin metabolic process: IPTB, F0ZLH8_DICPU, F0ZQK4_DICPU, IPTA, IPTC
Mixed, incl. GTPase-activator protein for Ras-like GTPase, and Regulation of ion transmembrane transport: F0ZA73_DICPU, F0ZKM8_DICPU, F0ZUV7_DICPU, F0ZWI4_DICPU, F1A537_DICPU
Mixed, incl. tRNA 3-terminal CCA addition, and Exonuclease domain in DNA-polymerase alpha and epsilon chain, ribonuclease T and other exonucleases: F0Z8P5_DICPU, F0ZDE0_DICPU, F0ZG40_DICPU, F0ZKW3_DICPU, F0ZM67_DICPU, F0ZPP2_DICPU, F0ZTB3_DICPU, F0ZVA3_DICPU, F0ZW32_DICPU, F1A405_DICPU
Mixed, incl. K Homology domain, type 2, and Haloacid dehalogenase-like hydrolase: F0ZDE0_DICPU, F0ZM67_DICPU, F0ZTB3_DICPU, F0ZW32_DICPU, F1A405_DICPU
tRNA 3-terminal CCA addition, and Exonuclease domain in DNA-polymerase alpha and epsilon chain, ribonuclease T and other exonucleases: F0Z8P5_DICPU, F0ZG40_DICPU, F0ZKW3_DICPU, F0ZPP2_DICPU, F0ZVA3_DICPU
Mixed, incl. Mitochondrial transcription, and Nucleoid: F0ZI99_DICPU, F0ZJP3_DICPU, F0ZL70_DICPU, F0ZVB9_DICPU, F0ZVM9_DICPU, F1A4X9_DICPU
Mixed, incl. aminoacyl-tRNA hydrolase activity, and tRNA threonylcarbamoyladenosine metabolic process: F0ZAK4_DICPU, F0ZCB7_DICPU, F0ZE40_DICPU, osgep, F0ZJY0_DICPU, F0ZK67_DICPU, F0ZMX3_DICPU, F0ZN30_DICPU, F0ZN99_DICPU, F0ZNW1_DICPU, F0ZPY1_DICPU, F0ZRL0_DICPU, F0ZRN6_DICPU, F0ZS26_DICPU, F0ZUH7_DICPU, F0ZYA1_DICPU, F0ZZE8_DICPU, F1A0X5_DICPU, F1A147_DICPU, F1A2R5_DICPU, F1A390_DICPU, F1A671_DICPU
Mixed, incl. aminoacyl-tRNA hydrolase activity, and TGS-like: F0ZCB7_DICPU, F0ZE40_DICPU, F0ZMX3_DICPU, F0ZN30_DICPU, F0ZN99_DICPU, F0ZNW1_DICPU, F0ZPY1_DICPU, F0ZRL0_DICPU, F0ZS26_DICPU, F0ZYA1_DICPU, F0ZZE8_DICPU, F1A147_DICPU, F1A2R5_DICPU, F1A390_DICPU, F1A671_DICPU
aminoacyl-tRNA hydrolase activity, and YchF, N-terminal: F0ZE40_DICPU, F0ZNW1_DICPU, F0ZS26_DICPU, F0ZZE8_DICPU, F1A147_DICPU, F1A390_DICPU
Mixed, incl. Peptide chain release factor, and eRF1 methyltransferase complex: F0ZMX3_DICPU, F0ZN30_DICPU, F0ZPY1_DICPU, F0ZRL0_DICPU, F0ZYA1_DICPU, F1A2R5_DICPU, F1A671_DICPU
Gcp-like domain, and Mitotic recombination: osgep, F0ZJY0_DICPU, F0ZK67_DICPU, F0ZUH7_DICPU, F1A0X5_DICPU
Synthesis of diphthamide-EEF2, and Sulphur transport: F0ZAC8_DICPU, F0ZAS1_DICPU, F0ZFQ3_DICPU, F0ZGJ6_DICPU, F0ZN85_DICPU, F0ZT50_DICPU, F0ZTT9_DICPU, F0ZUT2_DICPU, F0ZVZ9_DICPU, F0ZYI6_DICPU, F1A116_DICPU, F1A4L1_DICPU
Synthesis of diphthamide-EEF2: F0ZAS1_DICPU, F0ZFQ3_DICPU, F0ZGJ6_DICPU, F0ZT50_DICPU, F0ZVZ9_DICPU, F0ZYI6_DICPU, F1A4L1_DICPU
Mixed, incl. HSP90 chaperone cycle for steroid hormone receptors (SHR) in the presence of ligand, and DnaJ domain, conserved site: F0Z6H9_DICPU, F0Z6M6_DICPU, F0Z7L3_DICPU, F0Z864_DICPU, F0Z9A3_DICPU, F0Z9G1_DICPU, F0Z9X3_DICPU, F0ZAB8_DICPU, F0ZB54_DICPU, F0ZCA0_DICPU, F0ZD50_DICPU, F0ZDW5_DICPU, F0ZDX0_DICPU, F0ZDZ7_DICPU, F0ZFC1_DICPU, F0ZFI8_DICPU, F0ZFL7_DICPU, F0ZG38_DICPU, F0ZHF6_DICPU, F0ZHG2_DICPU, F0ZIT0_DICPU, F0ZLA3_DICPU, F0ZLE1_DICPU, F0ZM60_DICPU, F0ZN10_DICPU, F0ZPZ3_DICPU, F0ZQ39_DICPU, F0ZQ58_DICPU, F0ZRQ4_DICPU, F0ZRW9_DICPU, F0ZSC6_DICPU, F0ZUJ0_DICPU, F0ZUS9_DICPU, F0ZVR4_DICPU, F0ZVX0_DICPU, F0ZW52_DICPU, F0ZW85_DICPU, F0ZWB4_DICPU, F0ZWU9_DICPU, F0ZWV1_DICPU, F0ZXN6_DICPU, F0ZY63_DICPU, F0ZYG3_DICPU, F0ZZ20_DICPU, F1A0B5_DICPU, F1A349_DICPU, F1A366_DICPU, F1A3L2_DICPU
Mixed, incl. HSP90 chaperone cycle for steroid hormone receptors (SHR) in the presence of ligand, and DnaJ domain, conserved site: F0Z6H9_DICPU, F0Z7L3_DICPU, F0Z864_DICPU, F0Z9A3_DICPU, F0Z9G1_DICPU, F0Z9X3_DICPU, F0ZAB8_DICPU, F0ZB54_DICPU, F0ZCA0_DICPU, F0ZD50_DICPU, F0ZDW5_DICPU, F0ZDX0_DICPU, F0ZDZ7_DICPU, F0ZFC1_DICPU, F0ZFI8_DICPU, F0ZFL7_DICPU, F0ZG38_DICPU, F0ZHG2_DICPU, F0ZLE1_DICPU, F0ZM60_DICPU, F0ZN10_DICPU, F0ZPZ3_DICPU, F0ZQ39_DICPU, F0ZQ58_DICPU, F0ZRQ4_DICPU, F0ZRW9_DICPU, F0ZSC6_DICPU, F0ZUJ0_DICPU, F0ZUS9_DICPU, F0ZVR4_DICPU, F0ZVX0_DICPU, F0ZW52_DICPU, F0ZW85_DICPU, F0ZWB4_DICPU, F0ZWU9_DICPU, F0ZXN6_DICPU, F0ZY63_DICPU, F0ZYG3_DICPU, F0ZZ20_DICPU, F1A0B5_DICPU, F1A349_DICPU, F1A366_DICPU, F1A3L2_DICPU
Mixed, incl. Heat shock protein binding, and Cellular response to heat: F0Z7L3_DICPU, F0Z9A3_DICPU, F0Z9G1_DICPU, F0Z9X3_DICPU, F0ZAB8_DICPU, F0ZB54_DICPU, F0ZCA0_DICPU, F0ZD50_DICPU, F0ZDW5_DICPU, F0ZDX0_DICPU, F0ZFL7_DICPU, F0ZG38_DICPU, F0ZHG2_DICPU, F0ZLE1_DICPU, F0ZM60_DICPU, F0ZN10_DICPU, F0ZPZ3_DICPU, F0ZQ39_DICPU, F0ZQ58_DICPU, F0ZRQ4_DICPU, F0ZRW9_DICPU, F0ZSC6_DICPU, F0ZUJ0_DICPU, F0ZUS9_DICPU, F0ZVR4_DICPU, F0ZVX0_DICPU, F0ZW52_DICPU, F0ZW85_DICPU, F0ZWB4_DICPU, F0ZWU9_DICPU, F0ZY63_DICPU, F0ZYG3_DICPU, F0ZZ20_DICPU, F1A0B5_DICPU, F1A349_DICPU, F1A366_DICPU, F1A3L2_DICPU
Mixed, incl. Protein refolding, and Heat shock protein 70kD, C-terminal domain superfamily: F0Z9A3_DICPU, F0Z9G1_DICPU, F0ZAB8_DICPU, F0ZDW5_DICPU, F0ZFL7_DICPU, F0ZG38_DICPU, F0ZHG2_DICPU, F0ZLE1_DICPU, F0ZPZ3_DICPU, F0ZQ39_DICPU, F0ZQ58_DICPU, F0ZRQ4_DICPU, F0ZRW9_DICPU, F0ZVR4_DICPU, F0ZWB4_DICPU, F0ZY63_DICPU, F0ZYG3_DICPU, F0ZZ20_DICPU, F1A0B5_DICPU, F1A366_DICPU, F1A3L2_DICPU
MreB/Mbl protein, and Chaperone DnaJ, C-terminal: F0Z9A3_DICPU, F0Z9G1_DICPU, F0ZAB8_DICPU, F0ZG38_DICPU, F0ZHG2_DICPU, F0ZLE1_DICPU, F0ZPZ3_DICPU, F0ZQ39_DICPU, F0ZQ58_DICPU, F0ZVR4_DICPU, F0ZWB4_DICPU, F0ZY63_DICPU, F0ZYG3_DICPU, F1A0B5_DICPU, F1A366_DICPU, F1A3L2_DICPU
MreB/Mbl protein, and Chaperone DnaJ: F0Z9A3_DICPU, F0Z9G1_DICPU, F0ZG38_DICPU, F0ZPZ3_DICPU, F0ZQ58_DICPU, F0ZVR4_DICPU, F0ZWB4_DICPU, F0ZY63_DICPU, F0ZYG3_DICPU, F1A0B5_DICPU, F1A366_DICPU
MreB/Mbl protein: F0Z9A3_DICPU, F0ZQ58_DICPU, F0ZVR4_DICPU, F0ZWB4_DICPU, F0ZY63_DICPU, F1A0B5_DICPU
Mixed, incl. Hsp90 protein binding, and Cyclophilin-like domain superfamily: F0Z7L3_DICPU, F0ZB54_DICPU, F0ZCA0_DICPU, F0ZD50_DICPU, F0ZDX0_DICPU, F0ZM60_DICPU, F0ZN10_DICPU, F0ZUS9_DICPU, F0ZW52_DICPU, F0ZW85_DICPU, F0ZWU9_DICPU, F1A349_DICPU
Mixed, incl. Aryl hydrocarbon receptor signalling, and Histone deacetylase domain: F0ZD50_DICPU, F0ZDX0_DICPU, F0ZM60_DICPU, F0ZN10_DICPU, F0ZUS9_DICPU, F0ZW52_DICPU
Chaperonin-mediated protein folding: F0Z709_DICPU, F0Z811_DICPU, F0ZDV1_DICPU, F0ZEN2_DICPU, F0ZFH2_DICPU, F0ZIS4_DICPU, F0ZJT0_DICPU, F0ZLP1_DICPU, F0ZMC0_DICPU, F0ZN19_DICPU, F0ZSM0_DICPU, F0ZSR4_DICPU, F0ZST0_DICPU, F0ZT49_DICPU, F0ZUH1_DICPU, F0ZWF4_DICPU, F0ZWG3_DICPU, F0ZXE2_DICPU, F0ZYH0_DICPU, F0ZYU9_DICPU, F1A1A2_DICPU, F1A1X1_DICPU, F1A3H9_DICPU, F1A410_DICPU, F1A4L9_DICPU, F1A4S3_DICPU
Association of TriC/CCT with target proteins during biosynthesis: F0Z811_DICPU, F0ZDV1_DICPU, F0ZEN2_DICPU, F0ZFH2_DICPU, F0ZIS4_DICPU, F0ZJT0_DICPU, F0ZMC0_DICPU, F0ZSM0_DICPU, F0ZST0_DICPU, F0ZT49_DICPU, F0ZUH1_DICPU, F0ZWF4_DICPU, F0ZWG3_DICPU, F0ZXE2_DICPU, F0ZYH0_DICPU, F1A1A2_DICPU, F1A410_DICPU, F1A4S3_DICPU
Chaperonin TCP-1, conserved site: F0Z811_DICPU, F0ZDV1_DICPU, F0ZEN2_DICPU, F0ZFH2_DICPU, F0ZJT0_DICPU, F0ZSM0_DICPU, F0ZST0_DICPU, F0ZT49_DICPU, F0ZWF4_DICPU, F0ZWG3_DICPU, F0ZXE2_DICPU, F0ZYH0_DICPU, F1A4S3_DICPU
Chaperonin TCP-1, conserved site: F0Z811_DICPU, F0ZEN2_DICPU, F0ZJT0_DICPU, F0ZST0_DICPU, F0ZT49_DICPU
Chaperonin TCP-1, conserved site: F0ZDV1_DICPU, F0ZFH2_DICPU, F0ZSM0_DICPU, F0ZWG3_DICPU, F0ZXE2_DICPU
Prefoldin complex: F0Z709_DICPU, F0ZLP1_DICPU, F0ZN19_DICPU, F0ZSR4_DICPU, F1A4L9_DICPU
Mixed, incl. Manganese/iron superoxide dismutase, and Medium-chain fatty acid-CoA ligase activity: F0ZA06_DICPU, F0ZX81_DICPU, F0ZXQ7_DICPU, F1A0F9_DICPU, F1A1K2_DICPU, F1A424_DICPU
Purple acid Phosphatase, N-terminal domain, and Sulfatase-modifying factor enzyme: F0Z749_DICPU, F0Z907_DICPU, F0Z908_DICPU, F0ZBD1_DICPU, F0ZBD3_DICPU, F0ZIM4_DICPU, F0ZSZ8_DICPU, F0ZTM6_DICPU, F1A0C3_DICPU, F1A3B9_DICPU, F1A3T7_DICPU
